Peptidoglycan biosynthesis in Paracoccus alcaliphilus

Class: Cell wall biogenesis. Proteins placed by automatic annotation (unreviewed entries).

Member: D-alanine--D-alanine ligase (EC 6.3.2.4). Genes: ddl (SAMN04489859_101832, A0A1H8JPD5)
  2 D-alanine + ATP = D-alanyl-D-alanine + ADP + phosphate + H(+) [RHEA:11224]
Member: UDP-N-acetylmuramate dehydrogenase (EC 1.3.1.98). Genes: murB (SAMN04489859_101833, A0A1H8JPF5)
  UDP-N-acetyl-alpha-D-muramate + NADP(+) = UDP-N-acetyl-3-O-(1-carboxyvinyl)-alpha-D-glucosamine + NADPH + H(+) [RHEA:12248]
Member: glutamate racemase (EC 5.1.1.3). Genes: murI (SAMN04489859_102358, A0A1H8KP90)
  L-glutamate = D-glutamate [RHEA:12813]
Member: UDP-N-acetylmuramoyl-L-alanine--D-glutamate ligase (EC 6.3.2.9). Genes: murD (SAMN04489859_10515, A0A1H8N450)
  UDP-N-acetyl-alpha-D-muramoyl-L-alanine + D-glutamate + ATP = UDP-N-acetyl-alpha-D-muramoyl-L-alanyl-D-glutamate + ADP + phosphate + H(+) [RHEA:16429]
Member: UDP-N-acetylglucosamine 1-carboxyvinyltransferase (EC 2.5.1.7). Genes: murA (SAMN04489859_10553, A0A1H8N9G0)
  phosphoenolpyruvate + UDP-N-acetyl-alpha-D-glucosamine = UDP-N-acetyl-3-O-(1-carboxyvinyl)-alpha-D-glucosamine + phosphate [RHEA:18681]
Member: UDP-N-acetylmuramate--L-alanine ligase (EC 6.3.2.8). Genes: murC (SAMN04489859_101835, A0A1H8JPJ6)
  UDP-N-acetyl-alpha-D-muramate + L-alanine + ATP = UDP-N-acetyl-alpha-D-muramoyl-L-alanine + ADP + phosphate + H(+) [RHEA:23372]
Member: UDP-N-acetylmuramoyl-L-alanyl-D-glutamate--2,6-diaminopimelate ligase (EC 6.3.2.13). Genes: murE (SAMN04489859_10518, A0A1H8N435)
  UDP-N-acetyl-alpha-D-muramoyl-L-alanyl-D-glutamate + meso-2,6-diaminopimelate + ATP = UDP-N-acetyl-alpha-D-muramoyl-L-alanyl-gamma-D-glutamyl-meso-2,6-diaminopimelate + ADP + phosphate + H(+) [RHEA:23676]
Member: peptidoglycan glycosyltransferase (EC 2.4.99.28). Genes: mrdB (SAMN04489859_1004100, A0A1H8FLX9), SAMN04489859_1006121 (A0A1H8GCP8), mtgA (SAMN04489859_101059, A0A1H8HRB3), SAMN04489859_102848 (A0A1H8L9D9)
  [GlcNAc-(1->4)-Mur2Ac(oyl-L-Ala-gamma-D-Glu-L-Lys-D-Ala-D-Ala)](n)-di-trans,octa-cis-undecaprenyl diphosphate + beta-D-GlcNAc-(1->4)-Mur2Ac(oyl-L-Ala-gamma-D-Glu-L-Lys-D-Ala-D-Ala)-di-trans,octa-cis-undecaprenyl diphosphate = [GlcNAc-(1->4)-Mur2Ac(oyl-L-Ala-gamma-D-Glu-L-Lys-D-Ala-D-Ala)](n+1)-di-trans,octa-cis-undecaprenyl diphosphate + di-trans,octa-cis-undecaprenyl diphosphate + H(+) [RHEA:23708]
Member: UDP-N-acetylmuramoyl-tripeptide--D-alanyl-D-alanine ligase (EC 6.3.2.10). Genes: murF (SAMN04489859_10517, A0A1H8N4A0)
  D-alanyl-D-alanine + UDP-N-acetyl-alpha-D-muramoyl-L-alanyl-gamma-D-glutamyl-meso-2,6-diaminopimelate + ATP = UDP-N-acetyl-alpha-D-muramoyl-L-alanyl-gamma-D-glutamyl-meso-2,6-diaminopimeloyl-D-alanyl-D-alanine + ADP + phosphate + H(+) [RHEA:28374]
Member: phospho-N-acetylmuramoyl-pentapeptide-transferase (EC 2.7.8.13). Genes: mraY (SAMN04489859_10516, A0A1H8N482)
  UDP-N-acetyl-alpha-D-muramoyl-L-alanyl-gamma-D-glutamyl-meso-2,6-diaminopimeloyl-D-alanyl-D-alanine + di-trans,octa-cis-undecaprenyl phosphate = di-trans,octa-cis-undecaprenyl diphospho-N-acetyl-alpha-D-muramoyl-L-alanyl-D-glutamyl-meso-2,6-diaminopimeloyl-D-alanyl-D-alanine + UMP [RHEA:28386]
Member: undecaprenyldiphospho-muramoylpentapeptide beta-N-acetylglucosaminyltransferase (EC 2.4.1.227). Genes: murG (SAMN04489859_101836, A0A1H8JPS5)
  di-trans,octa-cis-undecaprenyl diphospho-N-acetyl-alpha-D-muramoyl-L-alanyl-D-glutamyl-meso-2,6-diaminopimeloyl-D-alanyl-D-alanine + UDP-N-acetyl-alpha-D-glucosamine = di-trans,octa-cis-undecaprenyl diphospho-[N-acetyl-alpha-D-glucosaminyl-(1->4)]-N-acetyl-alpha-D-muramoyl-L-alanyl-D-glutamyl-meso-2,6-diaminopimeloyl-D-alanyl-D-alanine + UDP + H(+) [RHEA:31227]
Other members. Genes: murJ (SAMN04489859_1001208, A0A1H8E833), SAMN04489859_100371 (A0A1H8EZ32), SAMN04489859_100438 (A0A1H8FG49), SAMN04489859_1007115 (A0A1H8GTJ7), SAMN04489859_100839 (A0A1H8H0D5), SAMN04489859_101153 (A0A1H8I3A5), SAMN04489859_101164 (A0A1H8I3D1), SAMN04489859_101341 (A0A1H8ILL9), SAMN04489859_101442 (A0A1H8IWI6), SAMN04489859_103612 (A0A1H8M4W5), SAMN04489859_104018 (A0A1H8MH01), SAMN04489859_104020 (A0A1H8MH38), SAMN04489859_104712 (A0A1H8MWW8), SAMN04489859_104717 (A0A1H8MX38), SAMN04489859_105222 (A0A1H8N5R0)
